Fatty acid activation in Actinomyces glycerinitolerans
Subsystem of EMBL GEMs Actinomyces glycerinitolerans, a genome-scale metabolic model of Actinomyces glycerinitolerans. It holds 4 reactions and 3 genes.
The model file names no subsystems; reactions are grouped by the subsystem or pathway that their identifiers have in BiGG, VMH, KEGG or MetaCyc, so a group may be only a fragment of its pathway.

- ATP + CoA + Hexadecanoate (n-C16:0) -> AMP + Palmitoyl-CoA (n-C16:0CoA) + Diphosphate in the cytosol. Fatty acid  CoA ligase  hexadecanoate (EC 6.2.1.3), encoded by WP_073332779.1 or WP_073333041.1 or WP_083565928.1.
- ATP + CoA + Hexadecenoate (n-C16:1) -> AMP + Hexadecenoyl-CoA (n-C16:1CoA) + Diphosphate in the cytosol. Fatty acid  CoA ligase  hexadecenoate, encoded by WP_073333041.1.
- ATP + CoA + Octadecenoate (n-C18:1) -> AMP + Octadecenoyl-CoA (n-C18:1CoA) + Diphosphate in the cytosol. Fatty acid  CoA ligase  octadecenoate, encoded by WP_073333041.1.
- ATP + CoA + Octanoate (n-C8:0) -> AMP + Octanoyl-CoA (n-C8:0CoA) + Diphosphate in the cytosol. Fatty-acid--CoA ligase (octanoate) (EC 6.2.1.3), no gene assigned.

Genes: WP_073332779.1, WP_073333041.1, WP_083565928.1